L-methionine biosynthesis via salvage pathway in Wolinella succinogenes DSM 1740

Class: Amino-acid biosynthesis. Proteins placed by automatic annotation (unreviewed entries).

Other members. Genes: PFS (WS0528, Q7MA13)
